hydroxylated mugineic acid phytosiderophore biosynthesis

Organism: Oryza glaberrima
Source: OglaberrimaCyc enzyme list, placed on PMN pathways by enzyme name (computationally predicted pathway/genome database)

Identifier: PWY-5925
Synonyms: MA biosynthesis
Pathway class: Siderophore and Metallophore Biosynthesis
Linked pathways: 2'-deoxymugineate -> 2'-deoxymugineic acid phytosiderophore biosynthesis
Expected taxonomic range: Poales
Expected taxonomic range: Poales
References: PMID 11117263, 8061321, 11346963, 9952442

Summary (from the reference record of this pathway):
Graminaceous plants use the chelating method for iron absorption also referred to as Fe(III)-phytosiderophore transport or strategy II Fe-uptake. Fe-chelating compounds are secreted into the rhizopshere, these compounds have six coordination sites (3 -COOH, 2 -NH and 1 -OH) that bind to Fe. These compounds are called mugineate family siderophores and seven compounds have been identified. Extensive biochemical and physiological studies have resulted in the entire pathway being worked out along with the corresponding genes being cloned [PMID 8061321]. Variations in the amounts of phytosiderophore secreted leading to increased tolerance in some species allows the possibility of engineering the critical enzymes into non-resistant species[PMID 11346963]. Hordeum vulgare secretes very high amounts of mugineate's including the hydroxylated ones 3-epihydroxy-2'-deoxymugineate and 3-epihydroxymugineate and is also the most resistant to Fe-deficieny [PMID 9952442].

Steps:
1. 2'-deoxymugineate + 2-oxoglutarate + dioxygen => H+ + mugineate + succinate + CO2 (EC 1.14.11.24; 1.14.11.24-RXN)
   enzyme: mugineic acid synthase, encoded by ORGLA07G0037600
2. mugineate + 2-oxoglutarate + dioxygen => 3-epihydroxymugineate + succinate + CO2 (EC 1.14.11.25; RXN-7982)
   no enzyme is linked to this step in the database
3. 2'-deoxymugineate + 2-oxoglutarate + dioxygen => 3-epihydroxy-2'-deoxymugineate + succinate + CO2 + H+ (EC 1.14.11.25; RXN-7983)
   no enzyme is linked to this step in the database

Genes (1): ORGLA07G0037600
